One subsystem of ecModel_batch (Yeast-Species-GEMs, ec_Saccharomyces_cerevisiae_GEM), a genome-scale metabolic model of Saccharomyces cerevisiae S288C: 279 reactions and 63 genes (part 2 of 2).

139. hexokinase (D-fructose:ATP) (arm)
   ATP + D-fructose -> pmet_r_0533  (cytoplasm)
   Genes: HXK1 [YFR053C] or HXK2 [YGL253W] or NGK1 [YLR446W]

140. hexokinase (D-fructose:ATP) (No1)
   pmet_r_0533 + 4.4587e-06 prot_P04806 -> ADP + D-fructose 6-phosphate + H+  (cytoplasm)
   Genes: HXK1 [YFR053C]

141. phosphofructokinase (arm)
   ATP + D-fructose 6-phosphate -> pmet_r_0886  (cytoplasm)
   Genes: PFK1 [YGR240C] or PFK2 [YMR205C]

142. phosphofructokinase (No1)
   pmet_r_0886 + 7.7809e-07 prot_P16861 -> ADP + D-fructose 1,6-bisphosphate + H+  (cytoplasm)
   Genes: PFK1 [YGR240C]

143. fructose-bisphosphatase (No1)
   D-fructose 1,6-bisphosphate + H2O + 5.6689e-05 prot_P09201 -> D-fructose 6-phosphate + phosphate  (cytoplasm)
   Genes: FBP1 [YLR377C]

144. glucose-6-phosphate isomerase (reversible) (No1)
   D-fructose 6-phosphate + 4.2735e-07 prot_P12709 -> D-glucose 6-phosphate  (cytoplasm)
   Genes: PGI1 [YBR196C]

145. glucose-6-phosphate isomerase (No1)
   D-glucose 6-phosphate + 2.7778e-07 prot_P12709 -> D-fructose 6-phosphate  (cytoplasm)
   Genes: PGI1 [YBR196C]

146. phosphoglucomutase (arm)
   D-glucose 6-phosphate -> pmet_r_0888  (cytoplasm)
   Genes: PGM1 [YKL127W] or PGM2 [YMR105C]

147. phosphoglucomutase (No1)
   pmet_r_0888 + 5.185e-07 prot_P33401 -> D-glucose 1-phosphate  (cytoplasm)
   Genes: PGM1 [YKL127W]

148. phosphoglucomutase (reversible) (arm)
   D-glucose 1-phosphate -> pmet_r_0888_REV  (cytoplasm)
   Genes: PGM1 [YKL127W] or PGM2 [YMR105C]

149. phosphoglucomutase (reversible) (No1)
   5.185e-07 prot_P33401 + pmet_r_0888_REV -> D-glucose 6-phosphate  (cytoplasm)
   Genes: PGM1 [YKL127W]

150. phosphoglucomutase (reversible) (No2)
   5.185e-07 prot_P37012 + pmet_r_0888_REV -> D-glucose 6-phosphate  (cytoplasm)
   Genes: PGM2 [YMR105C]

151. phosphoglucomutase (No2)
   pmet_r_0888 + 5.185e-07 prot_P37012 -> D-glucose 1-phosphate  (cytoplasm)
   Genes: PGM2 [YMR105C]

152. fructose-bisphosphate aldolase (No1)
   D-fructose 1,6-bisphosphate + 4.3066e-06 prot_P14540 -> dihydroxyacetone phosphate + glyceraldehyde 3-phosphate  (cytoplasm)
   Genes: FBA1 [YKL060C]

153. triose-phosphate isomerase (No1)
   dihydroxyacetone phosphate + 5.5556e-07 prot_P00942 -> glyceraldehyde 3-phosphate  (cytoplasm)
   Genes: TPI1 [YDR050C]

154. glyceraldehyde-3-phosphate dehydrogenase (arm)
   glyceraldehyde 3-phosphate + NAD + phosphate -> pmet_r_0486  (cytoplasm)
   Genes: TDH3 [YGR192C] or TDH1 [YJL052W] or TDH2 [YJR009C]

155. glyceraldehyde-3-phosphate dehydrogenase (No1)
   pmet_r_0486 + 1.79211e-07 prot_P00359 -> 1,3-bisphospho-D-glycerate + H+ + NADH  (cytoplasm)
   Genes: TDH3 [YGR192C]

156. diphosphoglyceromutase (No1)
   1,3-bisphospho-D-glycerate + 5.2411e-07 prot_P00950 -> 2,3-bisphospho-D-glyceric acid + H+  (cytoplasm)
   Genes: GPM1 [YKL152C]

157. diphosphoglyceromutase (reversible) (No1)
   2,3-bisphospho-D-glyceric acid + H+ + 5.2411e-07 prot_P00950 -> 1,3-bisphospho-D-glycerate  (cytoplasm)
   Genes: GPM1 [YKL152C]

158. phosphoglycerate kinase (No1)
   1,3-bisphospho-D-glycerate + ADP + 2.8842e-07 prot_P00560 -> 3-phosphonato-D-glycerate(3-) + ATP  (cytoplasm)
   Genes: PGK1 [YCR012W]

159. phosphoglycerate mutase (arm)
   3-phosphonato-D-glycerate(3-) -> pmet_r_0893  (cytoplasm)
   Genes: YOR283W or GPM1 [YKL152C]

160. phosphoglycerate mutase (No1)
   pmet_r_0893 + 3.3347e-07 prot_Q12040 -> 2-phospho-D-glyceric acid  (cytoplasm)
   Genes: YOR283W

161. enolase (arm)
   2-phospho-D-glyceric acid -> pmet_r_0366  (cytoplasm)
   Genes: ENO1 [YGR254W] or ENO2 [YHR174W] or ERR3 [YMR323W] or ERR1 [YOR393W] or ERR2 [YPL281C]

162. enolase (No1)
   pmet_r_0366 + 1.2077e-06 prot_P00924 -> H2O + phosphoenolpyruvate  (cytoplasm)
   Genes: ENO1 [YGR254W]

163. pyruvate kinase (arm)
   ADP + H+ + phosphoenolpyruvate -> pmet_r_0962  (cytoplasm)
   Genes: CDC19 [YAL038W] or PYK2 [YOR347C]

164. pyruvate kinase (No1)
   pmet_r_0962 + 1.1973e-06 prot_P00549 -> ATP + pyruvate  (cytoplasm)
   Genes: CDC19 [YAL038W]

165. pyruvate decarboxylase (arm)
   H+ + pyruvate -> pmet_r_0959  (cytoplasm)
   Genes: MRK1 [YDL079C] or THI3 [YDL080C] or PDC6 [YGR087C] or PDC1 [YLR044C] or PDC5 [YLR134W]

166. pyruvate decarboxylase (No1)
   1.7361 prot_P50873 + pmet_r_0959 -> acetaldehyde + CO2  (cytoplasm)
   Genes: MRK1 [YDL079C]

167. acetaldehyde condensation (arm)
   2 acetaldehyde -> pmet_r_0095  (cytoplasm)
   Genes: MRK1 [YDL079C] or THI3 [YDL080C] or PDC6 [YGR087C] or PDC1 [YLR044C] or PDC5 [YLR134W]

168. acetaldehyde condensation (No1)
   1.7361 prot_P50873 + pmet_r_0095 -> (R)-acetoin  (cytoplasm)
   Genes: MRK1 [YDL079C]

169. acetaldehyde condensation (No2)
   0.001462 prot_Q07471 + pmet_r_0095 -> (R)-acetoin  (cytoplasm)
   Genes: THI3 [YDL080C]

170. acetaldehyde condensation (No3)
   4.8733e-07 prot_P26263 + pmet_r_0095 -> (R)-acetoin  (cytoplasm)
   Genes: PDC6 [YGR087C]

171. acetaldehyde condensation (No4)
   4.8733e-07 prot_P06169 + pmet_r_0095 -> (R)-acetoin  (cytoplasm)
   Genes: PDC1 [YLR044C]

172. acetaldehyde condensation (No5)
   4.8733e-07 prot_P16467 + pmet_r_0095 -> (R)-acetoin  (cytoplasm)
   Genes: PDC5 [YLR134W]

173. pyruvate decarboxylase (acetoin-forming) (arm)
   acetaldehyde + H+ + pyruvate -> pmet_r_0960  (cytoplasm)
   Genes: MRK1 [YDL079C] or THI3 [YDL080C] or PDC6 [YGR087C] or PDC1 [YLR044C] or PDC5 [YLR134W]

174. pyruvate decarboxylase (acetoin-forming) (No1)
   1.7361 prot_P50873 + pmet_r_0960 -> (R)-acetoin + CO2  (cytoplasm)
   Genes: MRK1 [YDL079C]

175. pyruvate decarboxylase (acetoin-forming) (No2)
   0.001462 prot_Q07471 + pmet_r_0960 -> (R)-acetoin + CO2  (cytoplasm)
   Genes: THI3 [YDL080C]

176. pyruvate decarboxylase (acetoin-forming) (No3)
   1.3889e-05 prot_P26263 + pmet_r_0960 -> (R)-acetoin + CO2  (cytoplasm)
   Genes: PDC6 [YGR087C]

177. pyruvate decarboxylase (acetoin-forming) (No4)
   1.3889e-05 prot_P06169 + pmet_r_0960 -> (R)-acetoin + CO2  (cytoplasm)
   Genes: PDC1 [YLR044C]

178. pyruvate decarboxylase (acetoin-forming) (No5)
   1.3889e-05 prot_P16467 + pmet_r_0960 -> (R)-acetoin + CO2  (cytoplasm)
   Genes: PDC5 [YLR134W]

179. alcohol dehydrogenase, (acetaldehyde to ethanol) (arm)
   acetaldehyde + H+ + NADH -> pmet_r_2115  (cytoplasm)
   Genes: ADH5 [YBR145W] or ADH3 [YMR083W] or ADH2 [YMR303C] or ADH1 [YOL086C]

180. alcohol dehydrogenase, (acetaldehyde to ethanol) (No1)
   9.8155e-07 prot_P38113 + pmet_r_2115 -> ethanol + NAD  (cytoplasm)
   Genes: ADH5 [YBR145W]

181. alcohol dehydrogenase (ethanol to acetaldehyde) (arm)
   ethanol + NAD -> pmet_r_0163  (cytoplasm)
   Genes: ADH5 [YBR145W] or ADH3 [YMR083W] or ADH2 [YMR303C] or ADH1 [YOL086C]

182. alcohol dehydrogenase (ethanol to acetaldehyde) (No1)
   pmet_r_0163 + 3.1023e-07 prot_P38113 -> acetaldehyde + H+ + NADH  (cytoplasm)
   Genes: ADH5 [YBR145W]

183. acetaldehyde dehydrogenase (arm)
   acetaldehyde + H2O + NAD -> pmet_r_2116  (cytoplasm)
   Genes: ALD5 [YER073W] or HFD1 [YMR110C] or ALD3 [YMR169C] or ALD2 [YMR170C] or ALD4 [YOR374W] or ALD6 [YPL061W]

184. acetaldehyde dehydrogenase (No1)
   7.7375e-06 prot_P40047 + pmet_r_2116 -> acetate + H+ + NADH  (cytoplasm)
   Genes: ALD5 [YER073W]

185. acetaldehyde dehydrogenase (No2)
   1.41e-05 prot_Q04458 + pmet_r_2116 -> acetate + H+ + NADH  (cytoplasm)
   Genes: HFD1 [YMR110C]

186. acetaldehyde dehydrogenase (No3)
   1.41e-05 prot_P54114 + pmet_r_2116 -> acetate + H+ + NADH  (cytoplasm)
   Genes: ALD3 [YMR169C]

187. acetaldehyde dehydrogenase (No4)
   1.41e-05 prot_P47771 + pmet_r_2116 -> acetate + H+ + NADH  (cytoplasm)
   Genes: ALD2 [YMR170C]

188. acetaldehyde dehydrogenase (No5)
   7.7375e-06 prot_P46367 + pmet_r_2116 -> acetate + H+ + NADH  (cytoplasm)
   Genes: ALD4 [YOR374W]

189. acetaldehyde dehydrogenase (No6)
   3.655e-06 prot_P54115 + pmet_r_2116 -> acetate + H+ + NADH  (cytoplasm)
   Genes: ALD6 [YPL061W]

190. alcohol dehydrogenase (ethanol to acetaldehyde) (No2)
   pmet_r_0163 + 3.1023e-07 prot_P07246 -> acetaldehyde + H+ + NADH  (cytoplasm)
   Genes: ADH3 [YMR083W]

191. alcohol dehydrogenase (ethanol to acetaldehyde) (No3)
   pmet_r_0163 + 3.1023e-07 prot_P00331 -> acetaldehyde + H+ + NADH  (cytoplasm)
   Genes: ADH2 [YMR303C]

192. alcohol dehydrogenase (ethanol to acetaldehyde) (No4)
   pmet_r_0163 + 3.1023e-07 prot_P00330 -> acetaldehyde + H+ + NADH  (cytoplasm)
   Genes: ADH1 [YOL086C]

193. alcohol dehydrogenase, (acetaldehyde to ethanol) (No2)
   9.8155e-07 prot_P07246 + pmet_r_2115 -> ethanol + NAD  (cytoplasm)
   Genes: ADH3 [YMR083W]

194. alcohol dehydrogenase, (acetaldehyde to ethanol) (No3)
   9.8155e-07 prot_P00331 + pmet_r_2115 -> ethanol + NAD  (cytoplasm)
   Genes: ADH2 [YMR303C]

195. alcohol dehydrogenase, (acetaldehyde to ethanol) (No4)
   9.8155e-07 prot_P00330 + pmet_r_2115 -> ethanol + NAD  (cytoplasm)
   Genes: ADH1 [YOL086C]

196. pyruvate decarboxylase (No2)
   0.001462 prot_Q07471 + pmet_r_0959 -> acetaldehyde + CO2  (cytoplasm)
   Genes: THI3 [YDL080C]

197. pyruvate decarboxylase (No3)
   1.3889e-05 prot_P26263 + pmet_r_0959 -> acetaldehyde + CO2  (cytoplasm)
   Genes: PDC6 [YGR087C]

198. pyruvate decarboxylase (No4)
   8.60526e-07 prot_P06169 + pmet_r_0959 -> acetaldehyde + CO2  (cytoplasm)
   Genes: PDC1 [YLR044C]

199. pyruvate decarboxylase (No5)
   1.3889e-05 prot_P16467 + pmet_r_0959 -> acetaldehyde + CO2  (cytoplasm)
   Genes: PDC5 [YLR134W]

200. pyruvate kinase (No2)
   pmet_r_0962 + 1.1973e-06 prot_P52489 -> ATP + pyruvate  (cytoplasm)
   Genes: PYK2 [YOR347C]

201. enolase (reversible) (arm)
   H2O + phosphoenolpyruvate -> pmet_r_0366_REV  (cytoplasm)
   Genes: ENO1 [YGR254W] or ENO2 [YHR174W] or ERR3 [YMR323W] or ERR1 [YOR393W] or ERR2 [YPL281C]

202. enolase (reversible) (No1)
   8.1531e-06 prot_P00924 + pmet_r_0366_REV -> 2-phospho-D-glyceric acid  (cytoplasm)
   Genes: ENO1 [YGR254W]

203. phosphoglycerate mutase (reversible) (arm)
   2-phospho-D-glyceric acid -> pmet_r_0893_REV  (cytoplasm)
   Genes: YOR283W or GPM1 [YKL152C]

204. phosphoglycerate mutase (reversible) (No1)
   3.3347e-07 prot_Q12040 + pmet_r_0893_REV -> 3-phosphonato-D-glycerate(3-)  (cytoplasm)
   Genes: YOR283W

205. phosphoglycerate kinase (reversible) (No1)
   3-phosphonato-D-glycerate(3-) + ATP + 7.8468e-07 prot_P00560 -> 1,3-bisphospho-D-glycerate + ADP  (cytoplasm)
   Genes: PGK1 [YCR012W]

206. glyceraldehyde-3-phosphate dehydrogenase (reversible) (arm)
   1,3-bisphospho-D-glycerate + H+ + NADH -> pmet_r_0486_REV  (cytoplasm)
   Genes: TDH3 [YGR192C] or TDH1 [YJL052W] or TDH2 [YJR009C]

207. glyceraldehyde-3-phosphate dehydrogenase (reversible) (No1)
   3.7742e-06 prot_P00359 + pmet_r_0486_REV -> glyceraldehyde 3-phosphate + NAD + phosphate  (cytoplasm)
   Genes: TDH3 [YGR192C]

208. fructose-bisphosphate aldolase (reversible) (No1)
   dihydroxyacetone phosphate + glyceraldehyde 3-phosphate + 0.13889 prot_P14540 -> D-fructose 1,6-bisphosphate  (cytoplasm)
   Genes: FBA1 [YKL060C]

209. triose-phosphate isomerase (reversible) (No1)
   glyceraldehyde 3-phosphate + 1.6633e-08 prot_P00942 -> dihydroxyacetone phosphate  (cytoplasm)
   Genes: TPI1 [YDR050C]

210. D-fructose 1-phosphate D-glyceraldehyde-3-phosphate-lyase (reversible) (No1)
   D-glyceraldehyde + dihydroxyacetone phosphate + 0.13889 prot_P14540 -> D-fructose 1-phosphate  (cytoplasm)
   Genes: FBA1 [YKL060C]

211. D-fructose 1-phosphate D-glyceraldehyde-3-phosphate-lyase (No1)
   D-fructose 1-phosphate + 4.5687e-05 prot_P14540 -> D-glyceraldehyde + dihydroxyacetone phosphate  (cytoplasm)
   Genes: FBA1 [YKL060C]

212. sedoheptulose 1,7-bisphosphate D-glyceraldehyde-3-phosphate-lyase (reversible) (No1)
   D-erythrose 4-phosphate + dihydroxyacetone phosphate + 0.13889 prot_P14540 -> sedoheptulose 1,7-bisphosphate  (cytoplasm)
   Genes: FBA1 [YKL060C]

213. sedoheptulose 1,7-bisphosphate D-glyceraldehyde-3-phosphate-lyase (No1)
   sedoheptulose 1,7-bisphosphate + 0.092593 prot_P14540 -> D-erythrose 4-phosphate + dihydroxyacetone phosphate  (cytoplasm)
   Genes: FBA1 [YKL060C]

214. sedoheptulose bisphosphatase (No1)
   sedoheptulose 1,7-bisphosphate + 3.4294e-06 prot_P36136 -> phosphate + sedoheptulose 7-phosphate  (cytoplasm)
   Genes: SHB17 [YKR043C]

215. phosphofructokinase (s7p) (arm)
   ATP + sedoheptulose 7-phosphate -> pmet_r_0887  (cytoplasm)
   Genes: PFK1 [YGR240C] or PFK2 [YMR205C]

216. phosphofructokinase (s7p) (No1)
   7.7809e-07 prot_P16861 + pmet_r_0887 -> ADP + H+ + sedoheptulose 1,7-bisphosphate  (cytoplasm)
   Genes: PFK1 [YGR240C]

217. phosphofructokinase (s7p) (No2)
   7.7809e-07 prot_P16862 + pmet_r_0887 -> ADP + H+ + sedoheptulose 1,7-bisphosphate  (cytoplasm)
   Genes: PFK2 [YMR205C]

218. glyceraldehyde-3-phosphate dehydrogenase (reversible) (No2)
   3.7742e-06 prot_P00360 + pmet_r_0486_REV -> glyceraldehyde 3-phosphate + NAD + phosphate  (cytoplasm)
   Genes: TDH1 [YJL052W]

219. glyceraldehyde-3-phosphate dehydrogenase (reversible) (No3)
   3.7742e-06 prot_P00358 + pmet_r_0486_REV -> glyceraldehyde 3-phosphate + NAD + phosphate  (cytoplasm)
   Genes: TDH2 [YJR009C]

220. phosphoglycerate mutase (reversible) (No2)
   5.2411e-07 prot_P00950 + pmet_r_0893_REV -> 3-phosphonato-D-glycerate(3-)  (cytoplasm)
   Genes: GPM1 [YKL152C]

221. enolase (reversible) (No2)
   8.1531e-06 prot_P00925 + pmet_r_0366_REV -> 2-phospho-D-glyceric acid  (cytoplasm)
   Genes: ENO2 [YHR174W]

222. enolase (reversible) (No3)
   8.1531e-06 prot_P42222 + pmet_r_0366_REV -> 2-phospho-D-glyceric acid  (cytoplasm)
   Genes: ERR3 [YMR323W]

223. enolase (reversible) (No4)
   8.1531e-06 prot_P0CX10 + pmet_r_0366_REV -> 2-phospho-D-glyceric acid  (cytoplasm)
   Genes: ERR1 [YOR393W]

224. enolase (reversible) (No5)
   8.1531e-06 prot_P0CX11 + pmet_r_0366_REV -> 2-phospho-D-glyceric acid  (cytoplasm)
   Genes: ERR2 [YPL281C]

225. enolase (No2)
   pmet_r_0366 + 1.2077e-06 prot_P00925 -> H2O + phosphoenolpyruvate  (cytoplasm)
   Genes: ENO2 [YHR174W]

226. enolase (No3)
   pmet_r_0366 + 1.2077e-06 prot_P42222 -> H2O + phosphoenolpyruvate  (cytoplasm)
   Genes: ERR3 [YMR323W]

227. enolase (No4)
   pmet_r_0366 + 1.2077e-06 prot_P0CX10 -> H2O + phosphoenolpyruvate  (cytoplasm)
   Genes: ERR1 [YOR393W]

228. enolase (No5)
   pmet_r_0366 + 1.2077e-06 prot_P0CX11 -> H2O + phosphoenolpyruvate  (cytoplasm)
   Genes: ERR2 [YPL281C]

229. phosphoglycerate mutase (No2)
   5.2411e-07 prot_P00950 + pmet_r_0893 -> 2-phospho-D-glyceric acid  (cytoplasm)
   Genes: GPM1 [YKL152C]

230. glyceraldehyde-3-phosphate dehydrogenase (No2)
   pmet_r_0486 + 9.5785e-06 prot_P00360 -> 1,3-bisphospho-D-glycerate + H+ + NADH  (cytoplasm)
   Genes: TDH1 [YJL052W]

231. glyceraldehyde-3-phosphate dehydrogenase (No3)
   pmet_r_0486 + 9.5785e-06 prot_P00358 -> 1,3-bisphospho-D-glycerate + H+ + NADH  (cytoplasm)
   Genes: TDH2 [YJR009C]

232. phosphofructokinase (No2)
   pmet_r_0886 + 7.7809e-07 prot_P16862 -> ADP + D-fructose 1,6-bisphosphate + H+  (cytoplasm)
   Genes: PFK2 [YMR205C]

233. hexokinase (D-fructose:ATP) (No2)
   pmet_r_0533 + 4.4587e-06 prot_P04807 -> ADP + D-fructose 6-phosphate + H+  (cytoplasm)
   Genes: HXK2 [YGL253W]

234. hexokinase (D-fructose:ATP) (No3)
   pmet_r_0533 + 4.4587e-06 prot_Q06204 -> ADP + D-fructose 6-phosphate + H+  (cytoplasm)
   Genes: NGK1 [YLR446W]

235. hexokinase (D-glucose:ATP) (arm)
   ATP + D-glucose -> pmet_r_0534  (cytoplasm)
   Genes: GLK1 [YCL040W] or EMI2 [YDR516C] or HXK1 [YFR053C] or HXK2 [YGL253W] or NGK1 [YLR446W]

236. hexokinase (D-glucose:ATP) (No1)
   pmet_r_0534 + 1.8618e-07 prot_P17709 -> ADP + D-glucose 6-phosphate + H+  (cytoplasm)
   Genes: GLK1 [YCL040W]

237. hexokinase (D-glucose:ATP) (No2)
   pmet_r_0534 + 1.8618e-07 prot_Q04409 -> ADP + D-glucose 6-phosphate + H+  (cytoplasm)
   Genes: EMI2 [YDR516C]

238. hexokinase (D-glucose:ATP) (No3)
   0.00016633 prot_P04806 + pmet_r_0534 -> ADP + D-glucose 6-phosphate + H+  (cytoplasm)
   Genes: HXK1 [YFR053C]

239. hexokinase (D-glucose:ATP) (No4)
   0.00016633 prot_P04807 + pmet_r_0534 -> ADP + D-glucose 6-phosphate + H+  (cytoplasm)
   Genes: HXK2 [YGL253W]

240. hexokinase (D-glucose:ATP) (No5)
   0.00016633 prot_Q06204 + pmet_r_0534 -> ADP + D-glucose 6-phosphate + H+  (cytoplasm)
   Genes: NGK1 [YLR446W]

241. hexokinase (D-mannose:ATP) (arm)
   ATP + D-mannose -> pmet_r_0535  (cytoplasm)
   Genes: HXK1 [YFR053C] or HXK2 [YGL253W] or NGK1 [YLR446W]

242. hexokinase (D-mannose:ATP) (No1)
   4.4587e-06 prot_P04806 + pmet_r_0535 -> ADP + D-mannose 6-phosphate + H+  (cytoplasm)
   Genes: HXK1 [YFR053C]

243. hexokinase (D-mannose:ATP) (No2)
   4.4587e-06 prot_P04807 + pmet_r_0535 -> ADP + D-mannose 6-phosphate + H+  (cytoplasm)
   Genes: HXK2 [YGL253W]

244. hexokinase (D-mannose:ATP) (No3)
   4.4587e-06 prot_Q06204 + pmet_r_0535 -> ADP + D-mannose 6-phosphate + H+  (cytoplasm)
   Genes: NGK1 [YLR446W]

245. indole-3-pyruvate decarboxylase (arm)
   H+ + indole-3-pyruvate -> pmet_r_0567  (cytoplasm)
   Genes: MRK1 [YDL079C] or THI3 [YDL080C] or PDC6 [YGR087C] or PDC1 [YLR044C] or PDC5 [YLR134W]

246. indole-3-pyruvate decarboxylase (No1)
   1.7361 prot_P50873 + pmet_r_0567 -> CO2 + indol-3-ylacetaldehyde  (cytoplasm)
   Genes: MRK1 [YDL079C]

247. aldehyde dehydrogenase (tryptophol, NAD) (arm)
   H+ + indol-3-ylacetaldehyde + NADH -> pmet_r_0186  (cytoplasm)
   Genes: ADH5 [YBR145W] or SFA1 [YDL168W] or ADH3 [YMR083W] or ADH2 [YMR303C] or ADH1 [YOL086C]

248. aldehyde dehydrogenase (tryptophol, NAD) (No1)
   1.6876e-07 prot_P38113 + pmet_r_0186 -> NAD + tryptophol  (cytoplasm)
   Genes: ADH5 [YBR145W]

249. aldehyde dehydrogenase (tryptophol, NAD) (No2)
   1.6876e-07 prot_P32771 + pmet_r_0186 -> NAD + tryptophol  (cytoplasm)
   Genes: SFA1 [YDL168W]

250. aldehyde dehydrogenase (tryptophol, NAD) (No3)
   1.6876e-07 prot_P07246 + pmet_r_0186 -> NAD + tryptophol  (cytoplasm)
   Genes: ADH3 [YMR083W]

251. aldehyde dehydrogenase (tryptophol, NAD) (No4)
   1.6876e-07 prot_P00331 + pmet_r_0186 -> NAD + tryptophol  (cytoplasm)
   Genes: ADH2 [YMR303C]

252. aldehyde dehydrogenase (tryptophol, NAD) (No5)
   1.6876e-07 prot_P00330 + pmet_r_0186 -> NAD + tryptophol  (cytoplasm)
   Genes: ADH1 [YOL086C]

253. indole-3-pyruvate decarboxylase (No2)
   0.001462 prot_Q07471 + pmet_r_0567 -> CO2 + indol-3-ylacetaldehyde  (cytoplasm)
   Genes: THI3 [YDL080C]

254. indole-3-pyruvate decarboxylase (No3)
   5.144e-05 prot_P26263 + pmet_r_0567 -> CO2 + indol-3-ylacetaldehyde  (cytoplasm)
   Genes: PDC6 [YGR087C]

255. indole-3-pyruvate decarboxylase (No4)
   5.144e-05 prot_P06169 + pmet_r_0567 -> CO2 + indol-3-ylacetaldehyde  (cytoplasm)
   Genes: PDC1 [YLR044C]

256. indole-3-pyruvate decarboxylase (No5)
   5.144e-05 prot_P16467 + pmet_r_0567 -> CO2 + indol-3-ylacetaldehyde  (cytoplasm)
   Genes: PDC5 [YLR134W]

257. phosphoenolpyruvate carboxykinase (No1)
   ATP + oxaloacetate + 7.3099e-06 prot_P10963 -> ADP + CO2 + phosphoenolpyruvate  (cytoplasm)
   Genes: PCK1 [YKR097W]

258. pyruvate dehydrogenase (No1)
   CoA [mitochondrion] + NAD [mitochondrion] + pyruvate [mitochondrion] + 3.9739e-06 prot_P09624 [cytoplasm] + 3.9739e-06 prot_P12695 [cytoplasm] + 3.9739e-06 prot_P16387 [cytoplasm] + 3.9739e-06 prot_P16451 [cytoplasm] + 3.9739e-06 prot_P32473 [cytoplasm] -> acetyl-CoA [mitochondrion] + CO2 [mitochondrion] + NADH [mitochondrion]
   Genes: PDB1 [YBR221C] and PDA1 [YER178W] and LPD1 [YFL018C] and PDX1 [YGR193C] and LAT1 [YNL071W]

259. tetrahydrofolate aminomethyltransferase (No1)
   5,10-methenyl-THF [mitochondrion] + H2O [mitochondrion] + 1.6898e-07 prot_P09624 [cytoplasm] + 1.6898e-07 prot_P39726 [cytoplasm] + 1.6898e-07 prot_P48015 [cytoplasm] + 1.6898e-07 prot_P49095 [cytoplasm] -> 5-formyltetrahydrofolic acid [mitochondrion] + H+ [mitochondrion]
   Genes: GCV3 [YAL044C] and GCV1 [YDR019C] and LPD1 [YFL018C] and GCV2 [YMR189W]

260. glycine-cleavage complex (lipoamide) (No1)
   H+ [mitochondrion] + L-glycine [mitochondrion] + lipoamide [mitochondrion] + 4.2801e-07 prot_P09624 [cytoplasm] + 4.2801e-07 prot_P39726 [cytoplasm] + 4.2801e-07 prot_P48015 [cytoplasm] + 4.2801e-07 prot_P49095 [cytoplasm] -> CO2 [mitochondrion] + S(8)-aminomethyldihydrolipoamide [mitochondrion]
   Genes: GCV3 [YAL044C] and GCV1 [YDR019C] and LPD1 [YFL018C] and GCV2 [YMR189W]

261. glycine-cleavage system (lipoamide) (No1)
   S(8)-aminomethyldihydrolipoamide [mitochondrion] + THF [mitochondrion] + 1.6898e-07 prot_P09624 [cytoplasm] + 1.6898e-07 prot_P39726 [cytoplasm] + 1.6898e-07 prot_P48015 [cytoplasm] + 1.6898e-07 prot_P49095 [cytoplasm] -> 5,10-methylenetetrahydrofolate [mitochondrion] + ammonium [mitochondrion] + dihydrolipoamide [mitochondrion]
   Genes: GCV3 [YAL044C] and GCV1 [YDR019C] and LPD1 [YFL018C] and GCV2 [YMR189W]

262. glycine-cleavage complex (lipoamide) (arm)
   dihydrolipoamide + NAD -> pmet_r_0505  (mitochondrion)
   Genes: (GCV3 [YAL044C] and GCV1 [YDR019C] and LPD1 [YFL018C] and GCV2 [YMR189W]) or (KGD2 [YDR148C] and LPD1 [YFL018C] and KGD1 [YIL125W])

263. glycine-cleavage complex (lipoamide) (No1)
   3.0899e-07 prot_P09624 [cytoplasm] + 3.0899e-07 prot_P39726 [cytoplasm] + 3.0899e-07 prot_P48015 [cytoplasm] + 3.0899e-07 prot_P49095 [cytoplasm] + pmet_r_0505 [mitochondrion] -> H+ [mitochondrion] + lipoamide [mitochondrion] + NADH [mitochondrion]
   Genes: GCV3 [YAL044C] and GCV1 [YDR019C] and LPD1 [YFL018C] and GCV2 [YMR189W]

264. oxoglutarate dehydrogenase (lipoamide) (No1)
   2-oxoglutarate [mitochondrion] + H+ [mitochondrion] + lipoamide [mitochondrion] + 4.2801e-07 prot_P09624 [cytoplasm] + 4.2801e-07 prot_P19262 [cytoplasm] + 4.2801e-07 prot_P20967 [cytoplasm] -> CO2 [mitochondrion] + S(8)-succinyldihydrolipoamide [mitochondrion]
   Genes: KGD2 [YDR148C] and LPD1 [YFL018C] and KGD1 [YIL125W]

265. oxoglutarate dehydrogenase (dihydrolipoamide S-succinyltransferase) (No1)
   CoA [mitochondrion] + S(8)-succinyldihydrolipoamide [mitochondrion] + 1.6898e-07 prot_P09624 [cytoplasm] + 1.6898e-07 prot_P19262 [cytoplasm] + 1.6898e-07 prot_P20967 [cytoplasm] -> dihydrolipoamide [mitochondrion] + succinyl-CoA [mitochondrion]
   Genes: KGD2 [YDR148C] and LPD1 [YFL018C] and KGD1 [YIL125W]

266. glycine-cleavage complex (lipoamide) (No2)
   3.0899e-07 prot_P09624 [cytoplasm] + pmet_r_0505 [mitochondrion] + 3.0899e-07 prot_P19262 [cytoplasm] + 3.0899e-07 prot_P20967 [cytoplasm] -> H+ [mitochondrion] + lipoamide [mitochondrion] + NADH [mitochondrion]
   Genes: KGD2 [YDR148C] and LPD1 [YFL018C] and KGD1 [YIL125W]

267. glycine-cleavage complex (lipoylprotein) (No1)
   H+ [mitochondrion] + L-glycine [mitochondrion] + lipoylprotein [mitochondrion] + 1.6898e-07 prot_P09624 [cytoplasm] + 1.6898e-07 prot_P39726 [cytoplasm] + 1.6898e-07 prot_P48015 [cytoplasm] + 1.6898e-07 prot_P49095 [cytoplasm] -> CO2 [mitochondrion] + S(8)-aminomethyldihydrolipoylprotein [mitochondrion]
   Genes: GCV3 [YAL044C] and GCV1 [YDR019C] and LPD1 [YFL018C] and GCV2 [YMR189W]

268. glycine-cleavage complex (lipoylprotein) (No1)
   S(8)-aminomethyldihydrolipoylprotein [mitochondrion] + THF [mitochondrion] + 1.6898e-07 prot_P09624 [cytoplasm] + 1.6898e-07 prot_P39726 [cytoplasm] + 1.6898e-07 prot_P48015 [cytoplasm] + 1.6898e-07 prot_P49095 [cytoplasm] -> 5,10-methylenetetrahydrofolate [mitochondrion] + ammonium [mitochondrion] + dihydrolipoylprotein [mitochondrion]
   Genes: GCV3 [YAL044C] and GCV1 [YDR019C] and LPD1 [YFL018C] and GCV2 [YMR189W]

269. glycine-cleavage complex (lipoylprotein) (No1)
   dihydrolipoylprotein [mitochondrion] + NAD [mitochondrion] + 1.6898e-07 prot_P09624 [cytoplasm] + 1.6898e-07 prot_P39726 [cytoplasm] + 1.6898e-07 prot_P48015 [cytoplasm] + 1.6898e-07 prot_P49095 [cytoplasm] -> H+ [mitochondrion] + lipoylprotein [mitochondrion] + NADH [mitochondrion]
   Genes: GCV3 [YAL044C] and GCV1 [YDR019C] and LPD1 [YFL018C] and GCV2 [YMR189W]

270. phosphopentomutase (arm)
   alpha-D-ribose 1-phosphate(2-) -> pmet_r_0907  (cytoplasm)
   Genes: PGM1 [YKL127W] or PGM2 [YMR105C] or PRM15 [YMR278W]

271. phosphopentomutase (No1)
   5.185e-07 prot_P33401 + pmet_r_0907 -> ribose-5-phosphate  (cytoplasm)
   Genes: PGM1 [YKL127W]

272. phosphopentomutase (reversible) (arm)
   ribose-5-phosphate -> pmet_r_0907_REV  (cytoplasm)
   Genes: PGM1 [YKL127W] or PGM2 [YMR105C] or PRM15 [YMR278W]

273. phosphopentomutase (reversible) (No1)
   5.185e-07 prot_P33401 + pmet_r_0907_REV -> alpha-D-ribose 1-phosphate(2-)  (cytoplasm)
   Genes: PGM1 [YKL127W]

274. phosphopentomutase (reversible) (No2)
   5.185e-07 prot_P37012 + pmet_r_0907_REV -> alpha-D-ribose 1-phosphate(2-)  (cytoplasm)
   Genes: PGM2 [YMR105C]

275. phosphopentomutase (reversible) (No3)
   1.6057e-06 prot_Q03262 + pmet_r_0907_REV -> alpha-D-ribose 1-phosphate(2-)  (cytoplasm)
   Genes: PRM15 [YMR278W]

276. phosphopentomutase (No2)
   5.185e-07 prot_P37012 + pmet_r_0907 -> ribose-5-phosphate  (cytoplasm)
   Genes: PGM2 [YMR105C]

277. phosphopentomutase (No3)
   pmet_r_0907 + 1.6057e-06 prot_Q03262 -> ribose-5-phosphate  (cytoplasm)
   Genes: PRM15 [YMR278W]

278. UDPglucose 4-epimerase (No1)
   UDP-D-glucose + 2.864e-06 prot_P04397 -> UDP-D-galactose  (cytoplasm)
   Genes: GAL10 [YBR019C]

279. UDPglucose 4-epimerase (reversible) (No1)
   UDP-D-galactose + 2.864e-06 prot_P04397 -> UDP-D-glucose  (cytoplasm)
   Genes: GAL10 [YBR019C]

Subsystem: Gluconeogenesis